Ethylbenzene degradation - Paracidovorax citrulli
KEGG pathway aav00642
Organism: Paracidovorax citrulli (Prokaryotes > Bacteria > Betaproteobacteria > Paracidovorax)
Projected from a reference pathway through KEGG orthologs, so not all of it need apply to this organism.
Class: Metabolism > Xenobiotics biodegradation and metabolism

## Reactions
- Ethylbenzene => Styrene. Ethylbenzene <=> Styrene + 2 H+ (R05424, EC 1.14.12.12). Catalysed by naphthalene 1,2-dioxygenase ferredoxin component: Aave_0167; naphthalene 1,2-dioxygenase ferredoxin reductase component: Aave_0164.
- Ethylbenzene => (S)-1-Phenylethanol. Ethylbenzene + Oxygen + NADH + H+ <=> (S)-1-Phenylethanol + NAD+ + H2O (R05425, EC 1.14.12.12). Catalysed by naphthalene 1,2-dioxygenase ferredoxin component: Aave_0167; naphthalene 1,2-dioxygenase ferredoxin reductase component: Aave_0164.
- Acetophenone => 2-Hydroxyacetophenone. 2 Acetophenone + Oxygen <=> 2 2-Hydroxyacetophenone (R05427, EC 1.14.12.12). Catalysed by naphthalene 1,2-dioxygenase ferredoxin component: Aave_0167; naphthalene 1,2-dioxygenase ferredoxin reductase component: Aave_0164.
- Benzoylacetyl-CoA => Acetyl-CoA + Benzoyl-CoA. Benzoylacetyl-CoA + CoA <=> Benzoyl-CoA + Acetyl-CoA (R05506, EC 2.3.1.16). Catalysed by acetyl-CoA acyltransferase: Aave_2879, Aave_4085.
- (S)-1-Phenylethanol => Acetophenone. (S)-1-Phenylethanol + Oxygen + NADH + H+ <=> Acetophenone + NAD+ + 2 H2O (R05426, EC 1.14.12.12). Catalysed by naphthalene 1,2-dioxygenase ferredoxin component: Aave_0167; naphthalene 1,2-dioxygenase ferredoxin reductase component: Aave_0164.
